Ptprb
Organism: Mus musculus (translated from human by orthology)
Modification: phosphorylation
Evidence: text mining, prediction, high-throughput screens or automatic expansion of pathway diagrams; not curated as such by hand; the effect may be indirect
Protein name: Receptor-type tyrosine-protein phosphatase beta

Proteins and sites reported downstream:
- Src: Tyr418 [REACH; PMID 20301196]; Tyr424 [REACH; PMID 20301196]